Protein biosynthesis > ribosome biogenesis > rRNA biosynthesis > post-transcriptional rRNA modification > methylation > C/D small nucleolar ribonucleoprotein (snoRNP) rRNA methylation complex > snoRNP scaffold component Nop58
Musa acuminata, MapMan bin assignment (PLAZA 5.0)

Identifier: 17.1.1.2.1.5.3
Parent bin: Protein biosynthesis > ribosome biogenesis > rRNA biosynthesis > post-transcriptional rRNA modification > methylation > C/D small nucleolar ribonucleoprotein (snoRNP) rRNA methylation complex

Genes assigned to this bin (2):
- Ma08_g09760
- Ma11_g05540
